Cysteine and methionine metabolism - Allofrancisella guangzhouensis
KEGG pathway fgu00270
Organism: Allofrancisella guangzhouensis (Prokaryotes > Bacteria > other Gammaproteobacteria > Allofrancisella)
Derived from the reference map by orthology, which does not show that the pathway is active here.
Only part of this genome's gene assignments is listed here.
Class: Metabolism > Amino acid metabolism

Cysteine and methionine are sulfur-containing amino acids. Cysteine is synthesized from serine through different pathways in different organism groups. In bacteria and plants, cysteine is converted from serine (via acetylserine) by transfer of hydrogen sulfide. In animals, methionine-derived homocysteine is used as sulfur source and its condensation product with serine (cystathionine) is converted to cysteine. Cysteine is metabolized to pyruvate in multiple routes. Methionine is an essential amino acid, which animals cannot synthesize. In bacteria and plants, methionine is synthesized from aspartate. S-Adenosylmethionine (SAM), synthesized from methionine and ATP, is a methyl group donor in many important transfer reactions including DNA methylation for regulation of gene expression. SAM may also be used to regenerate methionine in the methionine salvage pathway.

Reactions:
* L-Serine => Dehydroalanine. L-Serine <=> Dehydroalanine + H2O (R00590, EC 4.3.1.17). Catalysed by L-serine dehydratase: SD28_04190.
